Regulon: LOC104227999 targets
Species: Nicotiana sylvestris
Database: PlantRegMap

Genes with the motif in their promoter (600):
LOC104225812 LOC104248690 LOC104226347 LOC104245408 LOC104248637 LOC104249756 LOC104246579 LOC104211952 LOC104240125 LOC104231955 LOC104243406 LOC104220061 LOC104225270 LOC104222172 LOC104227951 LOC104226550 LOC104235913 LOC104246962 LOC104230518 LOC104246564 LOC104247836 LOC104230184 LOC104210523 LOC104223662 LOC104238677
LOC104243389 LOC104217191 LOC104233776 TRNAY-GUA LOC104247275 LOC104233354 LOC104227265 LOC104225853 LOC104230870 LOC104222801 LOC104223602 LOC104250196 LOC104229922 LOC104231035 LOC104239793 LOC104212322 LOC104242486 LOC104218703 LOC104218820 LOC104240391 LOC104220112 LOC104218552 LOC104238031 LOC104220771 LOC104223834
LOC104219327 LOC104240719 LOC104225045 LOC104219258 LOC104214388 LOC104210617 LOC104225366 LOC104245015 LOC104237302 LOC104244813 LOC104220212 LOC104235628 LOC104231750 LOC104212769 LOC104228423 LOC104225229 LOC104219466 LOC104213562 LOC104241289 LOC104232626 LOC104240344 LOC104239434 LOC104227791 LOC104218613 LOC104243224
LOC104228143 LOC104246716 LOC104221663 LOC104222823 LOC104225008 LOC104213336 LOC104241050 LOC104245700 LOC104213506 LOC104221870 LOC104241540 LOC104249034 LOC104226620 LOC104212634 LOC104229128 LOC104248862 LOC104239304 LOC104221768 LOC104229434 LOC104210427 LOC104239987 LOC104234628 LOC104213321 LOC104211924 LOC104227457
LOC104218900 LOC104229296 LOC104223225 LOC104235018 LOC104241919 LOC104219497 LOC104225447 LOC104248435 LOC104235376 LOC104216385 LOC104221887 LOC104234573 TRNAC-GCA LOC104230496 LOC104232190 LOC104249109 LOC104235006 LOC104221934 LOC104216912 LOC104217193 LOC104242258 LOC104217972 LOC104245513 LOC104237993 LOC104222050
LOC104228572 LOC104237869 LOC104213440 LOC104227767 LOC104232368 LOC104214490 LOC104213949 LOC104219288 LOC104239073 LOC104215187 LOC104228030 LOC104211841 LOC104229185 LOC104233989 LOC104244547 LOC104239049 TRNAD-GUC LOC104246288 LOC104247012 LOC104225272 LOC104237570 LOC104218094 LOC104234023 LOC104250162 LOC104230393
LOC104220587 LOC104247553 LOC104221661 LOC104226242 LOC104245531 LOC104220069 LOC104211228 LOC104246373 LOC104237936 LOC104223275 LOC104222765 LOC104244932 LOC104246950 LOC104240483 LOC104229502 LOC104240541 LOC104214139 LOC104227220 LOC104232234 LOC104238774 LOC104216290 LOC104227923 LOC104229809 LOC104215395 LOC104219467
LOC104224236 LOC104229211 LOC104213830 LOC104217227 LOC104244087 LOC104240797 LOC104240834 LOC104233722 LOC104237067 LOC104223135 LOC104239340 LOC104240931 LOC104229818 LOC104246575 LOC104225365 LOC104236879 LOC104244337 LOC104220044 LOC104247361 LOC104238467 LOC104247977 LOC104239579 LOC104228319 LOC104216721 LOC104247732
LOC104227800 LOC104211279 LOC104249385 LOC104233135 LOC104221528 LOC104244119 LOC104247789 LOC104238802 TRNAS-GCU LOC104217087 LOC104236823 LOC104217498 LOC104232617 LOC104235187 LOC104228424 LOC104245315 LOC104229147 LOC104239707 LOC104245742 LOC104227582 LOC104223818 LOC104217553 LOC104222270 LOC104221160 LOC104243466
TRNAW-CCA LOC104223097 LOC104219746 LOC104230090 LOC104237493 LOC104244479 LOC104227638 LOC104241084 LOC104220046 LOC104245488 LOC104210566 LOC104239487 LOC104214387 LOC104221318 LOC104212081 LOC104225482 LOC104232941 LOC104219377 LOC104223839 LOC104238317 LOC104221987 LOC104242833 LOC104224068 LOC104241400 LOC104224393
LOC104247983 LOC104250069 LOC104218780 LOC104228166 LOC104231805 LOC104244845 LOC104222836 LOC104225960 LOC104249094 LOC104220668 LOC104247344 LOC104216569 LOC104239088 LOC104235036 LOC104239157 LOC104237643 LOC104231760 LOC104218921 LOC104210716 LOC104245961 LOC104241711 LOC104240421 LOC104217934 LOC104237236 LOC104218990
LOC104239221 LOC104220652 LOC104249061 LOC104235377 LOC104241839 LOC104211353 LOC104222491 LOC104235533 LOC104217798 LOC104235383 LOC104226527 LOC104237879 TRNAE-CUC LOC104233985 LOC104237341 LOC104210251 LOC104215444 LOC104215944 LOC104237395 LOC104228057 LOC104219751 LOC104237288 LOC104230661 LOC104249590 LOC104210428
LOC104236607 LOC104213142 LOC104229801 LOC104217584 LOC104233355 LOC104231393 LOC104211822 LOC104224495 LOC104221179 LOC104248921 LOC104247883 LOC104233955 LOC104221469 LOC104247336 LOC104231781 LOC104225756 LOC104213940 LOC104231630 LOC104213311 LOC104225632 LOC104213447 LOC104215810 LOC104240757 LOC104246562 LOC104244076
LOC104241845 LOC104211259 LOC104245781 LOC104239503 LOC104234302 LOC104232527 LOC104245551 LOC104217994 LOC104246503 LOC104243269 LOC104233024 LOC104233919 LOC104249669 LOC104232991 LOC104240792 LOC104212294 LOC104224962 LOC104240877 LOC104211584 LOC104217497 LOC104213368 LOC104220045 LOC104232546 LOC104211821 LOC104245733
LOC104220574 LOC104237159 LOC104236458 LOC104212659 LOC104225277 LOC104211549 LOC104228546 LOC104219792 LOC104234718 LOC104238430 LOC104235472 LOC104221061 LOC104224977 LOC104215131 LOC104227099 LOC104216304 LOC104243250 LOC104243029 LOC104231728 LOC104238184 LOC104250071 LOC104239534 LOC104230079 LOC104230477 LOC104211440
LOC104237500 LOC104230690 LOC104212493 LOC104231779 LOC104226296 LOC104210657 LOC104223258 LOC104240181 LOC104227798 LOC104238345 LOC104221321 LOC104230040 LOC104236794 LOC104221345 LOC104239016 LOC104249645 LOC104211278 LOC104221165 LOC104213378 LOC104239405 LOC104244308 LOC104219378 LOC104217973 LOC104244081 LOC104230919
LOC104215827 LOC104246688 LOC104236606 LOC104243809 LOC104225580 LOC104248401 LOC104210186 LOC104243823 LOC104248516 LOC104240095 LOC104215904 LOC104217262 LOC104215877 LOC104215695 LOC104245178 LOC104215760 LOC104245368 LOC104243366 LOC104233984 LOC104222431 LOC104226784 LOC104221422 LOC104233843 LOC104229238 LOC104221857
LOC104224850 LOC104226029 LOC104244854 LOC104226555 LOC104226665 LOC104221251 LOC104225059 TRNAA-UGC LOC104226657 LOC104238071 LOC104247199 LOC104214137 LOC104222723 LOC104212358 LOC104218264 LOC104223452 LOC104220279 LOC104227584 LOC104238050 LOC104245782 LOC104223301 LOC104249339 LOC104249578 LOC104231453 LOC104224714
LOC104234191 LOC104213377 LOC104249862 LOC104240061 LOC104215667 LOC104226856 LOC104214082 LOC104233459 LOC104213628 LOC104233332 LOC104228201 LOC104233552 LOC104213477 LOC104238826 LOC104210086 LOC104224761 LOC104242874 LOC104245162 LOC104234777 LOC104217277 LOC104217730 LOC104223360 LOC104218887 LOC104234625 LOC104219820
LOC104230758 LOC104242477 LOC104230179 LOC104222788 LOC104210029 LOC104247544 LOC104221858 LOC104212400 LOC104212824 LOC104245280 LOC104244446 LOC104245881 LOC104248577 LOC104245867 LOC104221733 LOC104233564 LOC104249504 LOC104223428 LOC104218674 LOC104247052 LOC104244410 LOC104213745 LOC104231240 LOC104238769 LOC104216233
LOC104243216 LOC104244503 LOC104248522 LOC104238394 LOC104220808 LOC104232319 LOC104216482 LOC104239825 LOC104234745 LOC104250120 LOC104236664 LOC104219556 LOC104242494 LOC104244058 LOC104210464 LOC104241602 LOC104222946 LOC104217853 LOC104221619 LOC104242910 LOC104236824 LOC104242084 LOC104222258 LOC104234931 LOC104226324
LOC104238638 LOC104240526 LOC104248131 LOC104244019 LOC104242642 LOC104220747 LOC104235201 LOC104249239 LOC104216099 LOC104213556 LOC104210040 LOC104246527 LOC104247672 LOC104227622 LOC104250109 LOC104231570 LOC104238423 LOC104210839 LOC104233316 LOC104243034 LOC104238141 LOC104249575 TRNAI-UAU LOC104238099 LOC104218932
LOC104216327 LOC104220245 LOC104213621 LOC104234885 LOC104247522 LOC104225432 LOC104226150 LOC104246024 LOC104244121 TRNAK-UUU LOC104213138 LOC104247484 LOC104236882 LOC104224951 LOC104222797 LOC104237135 LOC104219052 LOC104244401 LOC104229316 LOC104227592 LOC104248417 LOC104232266 LOC104237589 LOC104229086 LOC104215962
LOC104246061 LOC104210119 LOC104218642 LOC104235848 LOC104218435 LOC104225936 LOC104212952 LOC104217037 LOC104240043 LOC104216962 LOC104210111 LOC104219539 LOC104220690 LOC104213518 LOC104221253 LOC104233670 LOC104238439 LOC104240486 LOC104244328 LOC104228123 LOC104216055 LOC104216573 LOC104244766 LOC104231014 LOC104222810
